L-asparagine biosynthesis II

Organism: Phaseolus vulgaris
Source: CommonbeanCyc enzyme list, placed on PMN pathways by enzyme name (computationally predicted pathway/genome database)

Identifier: ASPARAGINESYN-PWY
Synonyms: L-asparagine - L-aspartate pathway
Pathway class: L-asparagine Biosynthesis
Part of: superpathway of L-asparagine biosynthesis
Evidence in the reference record: experimental

Reactions in order:
1. ATP + L-aspartate + ammonium => diphosphate + AMP + L-asparagine + H+ (EC 6.3.1.1; ASNSYNA-RXN)
   enzyme: asparagine synthetase, encoded by Phvul.006G069300, Phvul.002G101900, Phvul.008G259900, Phvul.001G252200

Genes (4): Phvul.006G069300, Phvul.002G101900, Phvul.008G259900, Phvul.001G252200
